A KEGG organism pathway
Organism: Streptomyces changanensis (Prokaryotes > Bacteria > Actinomycetota > Streptomyces)
Projected from a reference pathway through KEGG orthologs, so not all of it need apply to this organism.

Reaction sequence 1:
(1) Acetyl-CoA + Oxaloacetate <=> Citrate. Citrate + CoA <=> Acetyl-CoA + H2O + Oxaloacetate (R00351, EC 2.3.3.1). Catalysed by citrate synthase: NRO40_10065, NRO40_13030.
(2) Citrate <=> Isocitrate. Citrate <=> cis-Aconitate + H2O (R01325, EC 4.2.1.3). Catalysed by aconitate hydratase: NRO40_23445. Then: Isocitrate <=> cis-Aconitate + H2O (R01900, EC 4.2.1.3). Catalysed by aconitate hydratase: NRO40_23445. Alternatively: Citrate <=> Isocitrate (R01324, EC 4.2.1.3). Catalysed by aconitate hydratase: NRO40_23445.
(3) Isocitrate => 2-Oxoglutarate. Isocitrate + NADP+ <=> Oxalosuccinate + NADPH + H+ (R01899, EC 1.1.1.42). Catalysed by isocitrate dehydrogenase: NRO40_26595. Then: Oxalosuccinate <=> 2-Oxoglutarate + CO2 (R00268, EC 1.1.1.42). Catalysed by isocitrate dehydrogenase: NRO40_26595. Alternatively: Isocitrate + NADP+ <=> 2-Oxoglutarate + CO2 + NADPH + H+ (R00267, EC 1.1.1.42). Catalysed by isocitrate dehydrogenase: NRO40_26595.
(4) 2-Oxoglutarate + Enzyme N6-(lipoyl)lysine => [Dihydrolipoyllysine-residue succinyltransferase] S-succinyldihydrolipoyllysine. 2-Oxoglutarate + Thiamin diphosphate <=> 3-Carboxy-1-hydroxypropyl-ThPP + CO2 (R00621, EC 1.2.4.2). Catalysed by multifunctional 2-oxoglutarate metabolism enzyme: NRO40_20260. Then: 3-Carboxy-1-hydroxypropyl-ThPP + Enzyme N6-(lipoyl)lysine <=> [Dihydrolipoyllysine-residue succinyltransferase] S-succinyldihydrolipoyllysine + Thiamin diphosphate (R03316, EC 1.2.4.2). Catalysed by multifunctional 2-oxoglutarate metabolism enzyme: NRO40_20260. Alternatively: 2-Oxoglutarate + Enzyme N6-(lipoyl)lysine <=> [Dihydrolipoyllysine-residue succinyltransferase] S-succinyldihydrolipoyllysine + CO2 (R01700, EC 1.2.4.2). Catalysed by multifunctional 2-oxoglutarate metabolism enzyme: NRO40_20260.
(5) [Dihydrolipoyllysine-residue succinyltransferase] S-succinyldihydrolipoyllysine <=> Succinyl-CoA + Enzyme N6-(dihydrolipoyl)lysine. Succinyl-CoA + Enzyme N6-(dihydrolipoyl)lysine <=> CoA + [Dihydrolipoyllysine-residue succinyltransferase] S-succinyldihydrolipoyllysine (R02570, EC 2.3.1.61). Catalysed by multifunctional 2-oxoglutarate metabolism enzyme: NRO40_20260.
(6) Enzyme N6-(dihydrolipoyl)lysine <=> Enzyme N6-(lipoyl)lysine. Enzyme N6-(dihydrolipoyl)lysine + NAD+ <=> Enzyme N6-(lipoyl)lysine + NADH + H+ (R07618, EC 1.8.1.4). Catalysed by dihydrolipoyl dehydrogenase: lpdA (NRO40_07520), lpdA (NRO40_15235).
  Alternative to steps 4-5: 2-Oxoglutarate <=> Succinyl-CoA. 2 Reduced ferredoxin + Succinyl-CoA + CO2 + 2 H+ <=> 2 Oxidized ferredoxin + 2-Oxoglutarate + CoA (R01197, EC 1.2.7.11, 1.2.7.3). Catalysed by 2-oxoglutarate/2-oxoacid ferredoxin oxidoreductase subunit alpha: NRO40_17655; 2-oxoglutarate/2-oxoacid ferredoxin oxidoreductase subunit beta: NRO40_17650.
(7) Succinyl-CoA <=> Succinate. ATP + Succinate + CoA <=> ADP + Orthophosphate + Succinyl-CoA (R00405, EC 6.2.1.5). Catalysed by succinyl-CoA synthetase alpha subunit: sucD (NRO40_18400); succinyl-CoA synthetase beta subunit: sucC (NRO40_18395).
(8) Succinate <=> Fumarate. Quinone + Succinate <=> Hydroquinone + Fumarate (R02164, EC 1.3.5.1). Catalysed by succinate dehydrogenase flavoprotein subunit: sdhA (NRO40_18615), NRO40_27210; succinate dehydrogenase iron-sulfur subunit: NRO40_18610, NRO40_27215; succinate dehydrogenase cytochrome b subunit: sdhC (NRO40_18625), NRO40_27205; succinate dehydrogenase membrane anchor subunit: NRO40_18620.
(9) Fumarate <=> (S)-Malate. (S)-Malate <=> Fumarate + H2O (R01082, EC 4.2.1.2). Catalysed by fumarate hydratase, class I: NRO40_19345; fumarate hydratase, class II: NRO40_19335.
(10) (S)-Malate <=> Oxaloacetate. (S)-Malate + NAD+ <=> Oxaloacetate + NADH + H+ (R00342, EC 1.1.1.37). Catalysed by malate dehydrogenase: NRO40_18475.

Reaction sequence 2:
(1) Pyruvate + Thiamin diphosphate => 2-(alpha-Hydroxyethyl)thiamine diphosphate. Pyruvate + Thiamin diphosphate <=> 2-(alpha-Hydroxyethyl)thiamine diphosphate + CO2 (R00014, EC 1.2.4.1). Catalysed by pyruvate dehydrogenase E1 component: aceE (NRO40_07535), aceE (NRO40_08585).
(2) 2-(alpha-Hydroxyethyl)thiamine diphosphate + Enzyme N6-(lipoyl)lysine <=> [Dihydrolipoyllysine-residue acetyltransferase] S-acetyldihydrolipoyllysine + Thiamin diphosphate (R03270, EC 1.2.4.1). Catalysed by pyruvate dehydrogenase E1 component: aceE.
(3) [Dihydrolipoyllysine-residue acetyltransferase] S-acetyldihydrolipoyllysine <=> Acetyl-CoA + Enzyme N6-(dihydrolipoyl)lysine. Acetyl-CoA + Enzyme N6-(dihydrolipoyl)lysine <=> CoA + [Dihydrolipoyllysine-residue acetyltransferase] S-acetyldihydrolipoyllysine (R02569, EC 2.3.1.12). Catalysed by pyruvate dehydrogenase E2 component (dihydrolipoyllysine-residue acetyltransferase): sucB (NRO40_07525).
  Alternative to steps 1-3: Pyruvate => Acetyl-CoA. Pyruvate + CoA + NAD+ <=> Acetyl-CoA + CO2 + NADH + H+ (R00209, EC 1.2.1.104). Catalysed by pyruvate dehydrogenase E1 component: aceE; dihydrolipoyl dehydrogenase: lpdA; pyruvate dehydrogenase E2 component (dihydrolipoyllysine-residue acetyltransferase): sucB. Alternatively: 2 Reduced ferredoxin + Acetyl-CoA + CO2 + 2 H+ <=> 2 Oxidized ferredoxin + Pyruvate + CoA (R01196, EC 1.2.7.11). Catalysed by 2-oxoglutarate/2-oxoacid ferredoxin oxidoreductase subunit alpha: NRO40_17655; 2-oxoglutarate/2-oxoacid ferredoxin oxidoreductase subunit beta: NRO40_17650.
(4) Enzyme N6-(dihydrolipoyl)lysine <=> Enzyme N6-(lipoyl)lysine. Reaction R07618 (lpdA), as in step 6 of reaction sequence 1.

Further reactions:
  Oxaloacetate => Phosphoenolpyruvate. GTP + Oxaloacetate <=> GDP + Phosphoenolpyruvate + CO2 (R00431, EC 4.1.1.32). Catalysed by phosphoenolpyruvate carboxykinase (GTP): NRO40_19090.
  Oxaloacetate => Phosphoenolpyruvate. ITP + Oxaloacetate <=> IDP + Phosphoenolpyruvate + CO2 (R00726, EC 4.1.1.32). Catalysed by phosphoenolpyruvate carboxykinase (GTP): NRO40_19090.

Compounds on the reference map, across all species:
Pyruvate; Acetyl-CoA; 2-Oxoglutarate; Oxaloacetate; Succinate; Thiamin diphosphate; Phosphoenolpyruvate; Succinyl-CoA; Fumarate; (S)-Malate; Citrate; Isocitrate; cis-Aconitate; 2-(alpha-Hydroxyethyl)thiamine diphosphate; Oxalosuccinate; 3-Carboxy-1-hydroxypropyl-ThPP; Enzyme N6-(lipoyl)lysine; Enzyme N6-(dihydrolipoyl)lysine; [Dihydrolipoyllysine-residue succinyltransferase] S-succinyldihydrolipoyllysine; [Dihydrolipoyllysine-residue acetyltransferase] S-acetyldihydrolipoyllysine

This pathway is Citrate cycle (TCA cycle) - Streptomyces changanensis.
KEGG pathway schg00020
Class: Metabolism > Carbohydrate metabolism

The citrate cycle (TCA cycle, Krebs cycle) is an important aerobic pathway for the final steps of the oxidation of carbohydrates and fatty acids. The cycle starts with acetyl-CoA, the activated form of acetate, derived from glycolysis and pyruvate oxidation for carbohydrates and from beta oxidation of fatty acids. The two-carbon acetyl group in acetyl-CoA is transferred to the four-carbon compound of oxaloacetate to form the six-carbon compound of citrate. In a series of reactions two carbons in citrate are oxidized to CO2 and the reaction pathway supplies NADH for use in the oxidative phosphorylation and other metabolic processes. The pathway also supplies important precursor metabolites including 2-oxoglutarate. At the end of the cycle the remaining four-carbon part is transformed back to oxaloacetate. According to the genome sequence data, many organisms seem to lack genes for the full cycle, but contain genes for specific segments.

Modules complete in this genome:
  Citrate cycle, first carbon oxidation, oxaloacetate => 2-oxoglutarate (M00010)
  Citrate cycle, second carbon oxidation, 2-oxoglutarate => oxaloacetate (M00011)
  Gluconeogenesis, oxaloacetate => fructose-6P (M00003)
  Citrate cycle (TCA cycle, Krebs cycle) (M00009)
  Pyruvate oxidation, pyruvate => acetyl-CoA (M00307)

Related pathways:
  Glycolysis / Gluconeogenesis; Ascorbate and aldarate metabolism; Fatty acid biosynthesis; Fatty acid degradation; Oxidative phosphorylation; Arginine biosynthesis; Alanine, aspartate and glutamate metabolism; Valine, leucine and isoleucine degradation; Tyrosine metabolism; D-Amino acid metabolism; Glyoxylate and dicarboxylate metabolism
